Purine salvage in Amygdalobacter indicium CHIC02 1186E3-8

Genome GCF_029101565.1 (Clostridia); 3 of 5 orthologous groups present.

- XapA, Purine nucleoside phosphorylase (COG0005; EC 2.4.2.1): PYS61_RS01145 (WP_315571898.1, 273 aa)
- Apt, Adenine/guanine phosphoribosyltransferases (COG0503; EC 2.4.2.7): PYS61_RS00410 (WP_315568233.1, 191 aa), PYS61_RS04855 (WP_315570719.1, 180 aa)
- HptA, Hypoxanthine-guanine phosphoribosyltransferase (COG0634; EC 2.4.2.8): PYS61_RS04460 (WP_315571240.1, 190 aa)
Not found in this genome: DeoD (COG0813), Hpt1 (COG2236)
